Nucleotides and nucleic acids in Hymenobacter glacialis CCM 8648
Subsystem of EMBL GEMs Hymenobacter glacialis CCM 8648, a genome-scale metabolic model of Hymenobacter glacialis CCM 8648. It holds 3 reactions and 2 genes.
The model file names no subsystems; reactions are grouped by the subsystem or pathway that their identifiers have in BiGG, VMH, KEGG or MetaCyc, so a group may be only a fragment of its pathway.

1. Deoxycytidine kinase, EC 2.7.1.145, 2.7.1.213, 2.7.1.74
   ATP + Deoxycytidine -> ADP + DCMP + H+  (cytosol)
   Genes: WP_070735490.1

2. Phosphoribosylaminoimidazole synthetase, EC 6.3.3.1
   ATP + 2-(Formamido)-N1-(5-phospho-D-ribosyl)acetamidine -> ADP + 5-amino-1-(5-phospho-D-ribosyl)imidazole + H+ + Phosphate  (cytosol)
   Genes: WP_070731987.1

3. Uricase, EC 1.7.3.3
   2 H2O + O2 + Urate -> Allantoin + CO2 + Hydrogen peroxide  (cytosol)

Genes: WP_070735490.1, WP_070731987.1